# RNA biosynthesis > transcriptional regulation > transcriptional co-activator (BET/GTE)

Organism: Ananas comosus
Source: MapMan bin assignment (PLAZA 5.0)

Genes assigned to this bin (6):
Aco003347, Aco005474, Aco006628, Aco008105, Aco009013, LOC109723478

Identifier: 15.5.52
Parent bin: RNA biosynthesis > transcriptional regulation
